Organism: Propithecus coquereli. Proteins placed by automatic annotation (unreviewed entries).

Member: molybdopterin synthase (EC 2.8.1.12). Genes: MOCS2 (A0A2K6GLJ8)
  2 [molybdopterin-synthase sulfur-carrier protein]-C-terminal-Gly-aminoethanethioate + cyclic pyranopterin phosphate + H2O = molybdopterin + 2 [molybdopterin-synthase sulfur-carrier protein]-C-terminal Gly-Gly + 2 H(+) [RHEA:26333]
Member: molybdopterin molybdotransferase (EC 2.10.1.1); molybdopterin adenylyltransferase (EC 2.7.7.75). Genes: ENSPCOG00000024081.1 (A0A2K6GCB7)
  adenylyl-molybdopterin + molybdate = Mo-molybdopterin + AMP + H(+) [RHEA:35047]
  molybdopterin + ATP + H(+) = adenylyl-molybdopterin + diphosphate [RHEA:31331]
Member: cyclic pyranopterin monophosphate synthase (EC 4.6.1.17); GTP 3',8-cyclase (EC 4.1.99.22). Genes: ENSPCOG00000017577.1 (A0A2K6FDJ7)
  (8S)-3',8-cyclo-7,8-dihydroguanosine 5'-triphosphate = cyclic pyranopterin phosphate + diphosphate [RHEA:49580]
  GTP + AH2 + S-adenosyl-L-methionine = (8S)-3',8-cyclo-7,8-dihydroguanosine 5'-triphosphate + 5'-deoxyadenosine + L-methionine + A + H(+) [RHEA:49576]
Other members. Genes: ENSPCOG00000024081.1 (A0A2K6GCB2), MOCS2 (A0A2K6GLG1)

Pathway: molybdopterin biosynthesis (cofactor biosynthesis) in Propithecus coquereli.
